Protein neddylation in Hamiltosporidium magnivora

Class: Protein modification. Proteins placed by automatic annotation (unreviewed entries).

Other members. Genes: CWI36_0594p0020 (A0A4Q9LD05)
